IMP biosynthesis via de novo pathway in Musicola paradisiaca Ech703

Class: Purine metabolism. Proteins placed by automatic annotation (unreviewed entries).

Sub-pathway: IMP from 5-formamido-1-(5-phospho-D-ribosyl)imidazole-4-carboxamide
Step 1 of 1: IMP cyclohydrolase (EC 3.5.4.10); phosphoribosylaminoimidazolecarboxamide formyltransferase (EC 2.1.2.3). Genes: purH (Dd703_3707, C6C4Q5)
  IMP + H2O = 5-formamido-1-(5-phospho-D-ribosyl)imidazole-4-carboxamide [RHEA:18445]
  (6R)-10-formyltetrahydrofolate + 5-amino-1-(5-phospho-beta-D-ribosyl)imidazole-4-carboxamide = 5-formamido-1-(5-phospho-D-ribosyl)imidazole-4-carboxamide + (6S)-5,6,7,8-tetrahydrofolate [RHEA:22192]

Sub-pathway: N(1)-(5-phospho-D-ribosyl)glycinamide from 5-phospho-alpha-D-ribose 1-diphosphate
Step 1 of 2: amidophosphoribosyltransferase (EC 2.4.2.14). Genes: purF (Dd703_2570, C6C9S5)
  5-phospho-beta-D-ribosylamine + L-glutamate + diphosphate = 5-phospho-alpha-D-ribose 1-diphosphate + L-glutamine + H2O [RHEA:14905]
Step 2 of 2: phosphoribosylamine--glycine ligase (EC 6.3.4.13). Genes: purD (Dd703_3708, C6C4Q6)
  5-phospho-beta-D-ribosylamine + glycine + ATP = N(1)-(5-phospho-beta-D-ribosyl)glycinamide + ADP + phosphate + H(+) [RHEA:17453]

Sub-pathway: N(2)-formyl-N(1)-(5-phospho-D-ribosyl)glycinamide from N(1)-(5-phospho-D-ribosyl)glycinamide (10-formyl THF route)
Step 1 of 1: phosphoribosylglycinamide formyltransferase 1 (EC 2.1.2.2). Genes: purN (Dd703_1063, C6CC57)
  N(1)-(5-phospho-beta-D-ribosyl)glycinamide + (6R)-10-formyltetrahydrofolate = N(2)-formyl-N(1)-(5-phospho-beta-D-ribosyl)glycinamide + (6S)-5,6,7,8-tetrahydrofolate + H(+) [RHEA:15053]

Sub-pathway: N(2)-formyl-N(1)-(5-phospho-D-ribosyl)glycinamide from N(1)-(5-phospho-D-ribosyl)glycinamide (formate route)
Step 1 of 1: phosphoribosylglycinamide formyltransferase 2 (EC 6.3.1.21). Genes: purT (Dd703_2130, C6C723)
  N(1)-(5-phospho-beta-D-ribosyl)glycinamide + formate + ATP = N(2)-formyl-N(1)-(5-phospho-beta-D-ribosyl)glycinamide + ADP + phosphate + H(+) [RHEA:24829]

Sub-pathway: 5-amino-1-(5-phospho-D-ribosyl)imidazole from N(2)-formyl-N(1)-(5-phospho-D-ribosyl)glycinamide
Step 1 of 2: phosphoribosylformylglycinamidine synthase (EC 6.3.5.3). Genes: purL (Dd703_2771, C6CAQ0)
  N(2)-formyl-N(1)-(5-phospho-beta-D-ribosyl)glycinamide + L-glutamine + ATP + H2O = 2-formamido-N(1)-(5-O-phospho-beta-D-ribosyl)acetamidine + L-glutamate + ADP + phosphate + H(+) [RHEA:17129]
Step 2 of 2: phosphoribosylformylglycinamidine cyclo-ligase (EC 6.3.3.1). Genes: purM (Dd703_1064, C6CC58)
  2-formamido-N(1)-(5-O-phospho-beta-D-ribosyl)acetamidine + ATP = 5-amino-1-(5-phospho-beta-D-ribosyl)imidazole + ADP + phosphate + H(+) [RHEA:23032]

Sub-pathway: 5-amino-1-(5-phospho-D-ribosyl)imidazole-4-carboxylate from 5-amino-1-(5-phospho-D-ribosyl)imidazole (N5-CAIR route)
Step 1 of 2: 5-(carboxyamino)imidazole ribonucleotide synthase (EC 6.3.4.18). Genes: purK (Dd703_2665, C6CAE4)
  5-amino-1-(5-phospho-beta-D-ribosyl)imidazole + hydrogencarbonate + ATP = 5-carboxyamino-1-(5-phospho-D-ribosyl)imidazole + ADP + phosphate + 2 H(+) [RHEA:19317]
Step 2 of 2: 5-(carboxyamino)imidazole ribonucleotide mutase (EC 5.4.99.18). Genes: purE (Dd703_2664, C6CA19)
  5-carboxyamino-1-(5-phospho-D-ribosyl)imidazole + H(+) = 5-amino-1-(5-phospho-D-ribosyl)imidazole-4-carboxylate [RHEA:13193]

Sub-pathway: 5-amino-1-(5-phospho-D-ribosyl)imidazole-4-carboxamide from 5-amino-1-(5-phospho-D-ribosyl)imidazole-4-carboxylate
Step 1 of 2: phosphoribosylaminoimidazolesuccinocarboxamide synthase (EC 6.3.2.6). Genes: purC (Dd703_1074, C6CC68)
  5-amino-1-(5-phospho-D-ribosyl)imidazole-4-carboxylate + L-aspartate + ATP = (2S)-2-[5-amino-1-(5-phospho-beta-D-ribosyl)imidazole-4-carboxamido]succinate + ADP + phosphate + 2 H(+) [RHEA:22628]
Step 2 of 2: adenylosuccinate lyase (EC 4.3.2.2). Genes: Dd703_2065 (C6C6V9)
  (2S)-2-[5-amino-1-(5-phospho-beta-D-ribosyl)imidazole-4-carboxamido]succinate = 5-amino-1-(5-phospho-beta-D-ribosyl)imidazole-4-carboxamide + fumarate [RHEA:23920]
  N(6)-(1,2-dicarboxyethyl)-AMP = fumarate + AMP [RHEA:16853]

Sub-pathway: formate from 10-formyl-5,6,7,8-tetrahydrofolate
Step 1 of 1: formyltetrahydrofolate deformylase (EC 3.5.1.10). Genes: purU (Dd703_1962, C6C5W1)
  (6R)-10-formyltetrahydrofolate + H2O = (6S)-5,6,7,8-tetrahydrofolate + formate + H(+) [RHEA:19833]

Not placed at a step:
Other members. Genes: Dd703_0215 (C6C7B4)
